AGORA2 Prevotella shahii JCM 12083: Tryptophan metabolism
Organism: Prevotella shahii JCM 12083
3 reactions and 3 genes.
Reactions are grouped by the subsystem they have in other AGORA2 strains.

1. anthranilate synthase, EC 4.1.3.27
   chorismate + L-glutamine → anthranilate + L-glutamate + H+ + Pyruvate  (cytoplasm)
   Genes: unknown gene and (g.242275.CDS.599 or g.242275.CDS.48)

2. anthranilate synthase 2, EC 4.1.3.27
   chorismate + Ammonium → anthranilate + H2O + H+ + Pyruvate  (cytoplasm)
   Genes: (g.242275.CDS.599 or g.242275.CDS.48) and unknown gene

3. phosphoribosylanthranilate isomerase, EC 5.3.1.24
   N-(5-Phospho-D-ribosyl)anthranilate ⇌ 1-(2-Carboxyphenylamino)-1-deoxy-D-ribulose 5-phosphate  (cytoplasm)
   Genes: g.242275.CDS.826